L-phenylalanine biosynthesis in Parendozoicomonas haliclonae

Class: Amino-acid biosynthesis. Proteins placed by automatic annotation (unreviewed entries).

Sub-pathway: phenylpyruvate from prephenate
Step 1 of 1: prephenate dehydratase (EC 4.2.1.51); chorismate mutase (EC 5.4.99.5). Genes: pheA (EHSB41UT_01270, A0A1X7AH15)
  prephenate + H(+) = 3-phenylpyruvate + CO2 + H2O [RHEA:21648]
  chorismate = prephenate [RHEA:13897]
